Organism: Halomonas campaniensis. Proteins placed by automatic annotation (unreviewed entries).

Sub-pathway: phenylpyruvate from prephenate
Step 1 of 1: prephenate dehydratase (EC 4.2.1.51); chorismate mutase (EC 5.4.99.5). Genes: JI62_18260 (A0A246RWC7), BDK63_003375 (A0A7W5PCY9)
  prephenate + H(+) = 3-phenylpyruvate + CO2 + H2O [RHEA:21648]
  chorismate = prephenate [RHEA:13897]

Pathway: L-phenylalanine biosynthesis (amino-acid biosynthesis) in Halomonas campaniensis.
